Succinyl-CoA degradation in Heterostelium album PN500

Class: Ketone metabolism. Proteins placed by automatic annotation (unreviewed entries).

Sub-pathway: acetoacetyl-CoA from succinyl-CoA
Step 1 of 1: 3-oxoacid CoA-transferase (EC 2.8.3.5). Genes: oxct (PPL_11460, D3BTG6)
  a 3-oxo acid + succinyl-CoA = a 3-oxoacyl-CoA + succinate [RHEA:24564]
